Organism: Pelodiscus sinensis. Proteins placed by automatic annotation (unreviewed entries).

Member: glycogen(starch) synthase (EC 2.4.1.11). Genes: ENSPSIG00000009942.1 (K7FTI1)
  [(1->4)-alpha-D-glucosyl](n) + UDP-alpha-D-glucose = [(1->4)-alpha-D-glucosyl](n+1) + UDP + H(+) [RHEA:18549]
Member: UTP--glucose-1-phosphate uridylyltransferase (EC 2.7.7.9). Genes: ENSPSIG00000015139.1 (K7GA76)
  alpha-D-glucose 1-phosphate + UTP + H(+) = UDP-alpha-D-glucose + diphosphate [RHEA:19889]

Pathway: glycogen biosynthesis (glycan biosynthesis) in Pelodiscus sinensis.
